Pathway: Peroxisome - Streptosporangium roseum
KEGG pathway sro04146
Organism: Streptosporangium roseum (Prokaryotes > Bacteria > Actinomycetota > Streptosporangium)
Genes are placed on KEGG's reference pathway by orthology. The organism may not use every step.
Class: Cellular Processes > Transport and catabolism

Peroxisomes are essential organelles that play a key role in redox signalling and lipid homeostasis. They contribute to many crucial metabolic processes such as fatty acid oxidation, biosynthesis of ether lipids and free radical detoxification. The biogenesis of peroxisomes starts with the early peroxins PEX3, PEX16 and PEX19 and proceeds via several steps. The import of membrane proteins into peroxisomes needs PEX19 for recognition, targeting and insertion via docking at PEX3. Matrix proteins in the cytosol are recognized by peroxisomal targeting signals (PTS) and transported to the docking complex at the peroxisomal membrane. Peroxisomes' deficiencies lead to severe and often fatal inherited peroxisomal disorders (PD). PDs are usually classified in two groups. The first group is disorders of peroxisome biogenesis which include Zellweger syndrome, and the second group is single peroxisomal enzyme deficiencies.

Genes:
- Sros_7154: conserved hypothetical protein [K01796; EC 5.1.99.4]
- Sros_1465: acyl-CoA synthetase [K01897; EC 6.2.1.3]
- Sros_1481: AMP-dependent synthetase and ligase [K01897; EC 6.2.1.3]
- Sros_2202: putative O-succinylbenzoate--CoA ligase [K01897; EC 6.2.1.3]
- Sros_2696: putative long-chain-fatty-acid--CoA ligase [K01897; EC 6.2.1.3]
- Sros_5079: AMP-dependent synthetase and ligase [K01897; EC 6.2.1.3]
- Sros_5455: conserved hypothetical protein [K01897; EC 6.2.1.3]
- Sros_6823: acyl-CoA synthetase (AMP-forming)/AMP-acid ligase I [K01897; EC 6.2.1.3]
- Sros_7147: AMP-dependent synthetase and ligase [K01897; EC 6.2.1.3]
- Sros_8362: NAD(+) diphosphatase [K03426; EC 3.6.1.22]
- Sros_4360: FAD linked oxidase domain-containing protein [K00803; EC 2.5.1.26]
- Sros_6682: Alkylglycerone-phosphate synthase [K00803; EC 2.5.1.26]
- Sros_1254: Isocitrate dehydrogenase (NADP(+)) [K00031; EC 1.1.1.42]
- Sros_6411: 3-hydroxy-3-methylglutaryl-CoA lyase [K01640; EC 4.1.3.4]
- Sros_6617: hydroxymethylglutaryl-CoA lyase [K01640; EC 4.1.3.4]
- Sros_0517: Catalase [K03781; EC 1.11.1.6]
- Sros_5492: Catalase [K03781; EC 1.11.1.6]
- Sros_5497: Catalase [K03781; EC 1.11.1.6]
- Sros_7702: hypothetical protein [K04565; EC 1.15.1.1]
- Sros_7975: Cu/Zn superoxide dismutase-like protein [K04565; EC 1.15.1.1]
- Sros_8508: Superoxide dismutase [K04564; EC 1.15.1.1]
